One subsystem of 2572088.3 (emmamglass/ProbioticsAndWomensHealth), a genome-scale metabolic model of Candidatus Nanosynbacter featherlites: 5 reactions and 3 genes.
The model file names no subsystems; reactions are grouped by the subsystem or pathway that their identifiers have in BiGG, VMH, KEGG or MetaCyc, so a group may be only a fragment of its pathway.
Identifiers like saal:L336_0582 are KEGG genes, often of other species, which seem to stand in for this genome's matching genes.

reaction | equation | compartment | EC | gene rule | PMID
GLUN | H2O + L-Glutamine -> NH3 + L-Glutamate | cytosol | 3.5.1.2, 3.5.1.38, 6.3.5.4 | haxi:HAALTHF_04080n | -
(S)-1-Pyrroline-5-Carboxylate:Nadp+ Oxidoreductase | 2 H2O + NADP + 1-Pyrroline-5-carboxylate <-> NADPH + L-Glutamate + H+ | cytosol | 1.5.1.12 | - | -
L-Asparagine amidohydrolase | H2O + L-Asparagine -> NH3 + L-Aspartate | cytosol | 3.5.1.1, 3.5.1.38 | - | -
ARGSS | ATP + L-Aspartate + Citrulline -> PPi + AMP + 2 H+ + L-Argininosuccinate | cytosol | 6.3.4.5 | saal:L336_0582 | -
2-(Nomega-L-arginino)succinate arginine-lyase (fumarate-forming) | L-Argininosuccinate <-> L-Arginine + Fumarate | cytosol | 4.3.2.1 | saal:L336_0581 | -

Genes: haxi:HAALTHF_04080n, saal:L336_0581, saal:L336_0582

Subsystem: Alanine, aspartate and glutamate metabolism